One subsystem of Lelliottia_amnigena_S18_bc18_testmultiplegenomes (TheMEMOLab/SalmonMicrobialGenomeAtlas_SMGA), a genome-scale metabolic model of Lelliottia amnigena: 184 reactions and 346 genes (part 1 of 2).

1. Acetaldehyde Reversible Transport
   Acetaldehyde [extracellular space] <=> Acetaldehyde [cytosol]

2. N-Acetyl-D-glucosamine transport via PEP:Pyr PTS
   N-acetyl-D-glucosamine [extracellular space] + Phosphoenolpyruvate [cytosol] => N-acetyl-D-glucosamine 6-phosphate(2-) [cytosol] + Pyruvate [cytosol]
   Genes: Lelliottia_amnigena_S18_bc18__testmultiplegenomes.RAST.CDS.1381 or Lelliottia_amnigena_S18_bc18__testmultiplegenomes.RAST.CDS.1382

3. Transport of Pyruvate Reversible via Proton Symport
   H+ [extracellular space] + Pyruvate [extracellular space] <=> H+ [cytosol] + Pyruvate [cytosol]
   Genes: Lelliottia_amnigena_S18_bc18__testmultiplegenomes.RAST.CDS.3460

4. Acetate Reversible Transport via Proton Symport
   Acetate [extracellular space] + H+ [extracellular space] <=> Acetate [cytosol] + H+ [cytosol]
   Genes: Lelliottia_amnigena_S18_bc18__testmultiplegenomes.RAST.CDS.3536

5. adenine transport in via proton symport, reversible
   Adenine [extracellular space] + H+ [extracellular space] <=> Adenine [cytosol] + H+ [cytosol]
   Genes: Lelliottia_amnigena_S18_bc18__testmultiplegenomes.RAST.CDS.2835 or (Lelliottia_amnigena_S18_bc18__testmultiplegenomes.RAST.CDS.1936 or Lelliottia_amnigena_S18_bc18__testmultiplegenomes.RAST.CDS.1937)

6. Adenosine Transport Cnt3
   Adenosine [extracellular space] + H+ [extracellular space] <=> Adenosine [cytosol] + H+ [cytosol]
   Genes: Lelliottia_amnigena_S18_bc18__testmultiplegenomes.RAST.CDS.1937 or Lelliottia_amnigena_S18_bc18__testmultiplegenomes.RAST.CDS.1936

7. Adenosylcobalamin transport via ABC system
   Adenosylcobalamin [extracellular space] + ATP [cytosol] + H2O [cytosol] => Adenosylcobalamin [cytosol] + ADP [cytosol] + H+ [cytosol] + phosphate [cytosol]
   Genes: Lelliottia_amnigena_S18_bc18__testmultiplegenomes.RAST.CDS.4787 or (Lelliottia_amnigena_S18_bc18__testmultiplegenomes.RAST.CDS.3676 or Lelliottia_amnigena_S18_bc18__testmultiplegenomes.RAST.CDS.3677) or Lelliottia_amnigena_S18_bc18__testmultiplegenomes.RAST.CDS.4812

8. D-alanyl-D-alanine (DalaDala) transport via ABC system
   D-Alanyl-D-alanine [extracellular space] + ATP [cytosol] + H2O [cytosol] => ADP [cytosol] + D-Alanyl-D-alanine [cytosol] + H+ [cytosol] + phosphate [cytosol]
   Genes: Lelliottia_amnigena_S18_bc18__testmultiplegenomes.RAST.CDS.3071 or Lelliottia_amnigena_S18_bc18__testmultiplegenomes.RAST.CDS.3073 or Lelliottia_amnigena_S18_bc18__testmultiplegenomes.RAST.CDS.3069 or Lelliottia_amnigena_S18_bc18__testmultiplegenomes.RAST.CDS.3070 or Lelliottia_amnigena_S18_bc18__testmultiplegenomes.RAST.CDS.3072

9. L-Alanine Reversible Transport via Proton Symport
   L-alanine [extracellular space] + H+ [extracellular space] <=> L-alanine [cytosol] + H+ [cytosol]
   Genes: Lelliottia_amnigena_S18_bc18__testmultiplegenomes.RAST.CDS.3528

10. arbutin transport via PEP:Pyr PTS
   Arbutin [extracellular space] + Phosphoenolpyruvate [cytosol] => Arbutin 6-phosphate [cytosol] + Pyruvate [cytosol]
   Genes: Lelliottia_amnigena_S18_bc18__testmultiplegenomes.RAST.CDS.1722 or (Lelliottia_amnigena_S18_bc18__testmultiplegenomes.RAST.CDS.1381 or Lelliottia_amnigena_S18_bc18__testmultiplegenomes.RAST.CDS.1382) or Lelliottia_amnigena_S18_bc18__testmultiplegenomes.RAST.CDS.1722

11. L-arabinose transport via ABC system, EC 3.6.3.17
   L-arabinose [extracellular space] + ATP [cytosol] + H2O [cytosol] => ADP [cytosol] + L-arabinose [cytosol] + H+ [cytosol] + phosphate [cytosol]
   Genes: (Lelliottia_amnigena_S18_bc18__testmultiplegenomes.RAST.CDS.765 or Lelliottia_amnigena_S18_bc18__testmultiplegenomes.RAST.CDS.766) or (Lelliottia_amnigena_S18_bc18__testmultiplegenomes.RAST.CDS.763 or Lelliottia_amnigena_S18_bc18__testmultiplegenomes.RAST.CDS.764) or Lelliottia_amnigena_S18_bc18__testmultiplegenomes.RAST.CDS.275 or Lelliottia_amnigena_S18_bc18__testmultiplegenomes.RAST.CDS.762

12. L-arabinose transport via proton symport
   L-arabinose [extracellular space] + H+ [extracellular space] <=> L-arabinose [cytosol] + H+ [cytosol]
   Genes: Lelliottia_amnigena_S18_bc18__testmultiplegenomes.RAST.CDS.1849

13. L-arginine transport via ABC system, EC 3.6.3.21
   L-arginine [extracellular space] + ATP [cytosol] + H2O [cytosol] => ADP [cytosol] + L-arginine [cytosol] + H+ [cytosol] + phosphate [cytosol]
   Genes: Lelliottia_amnigena_S18_bc18__testmultiplegenomes.RAST.CDS.4353 or (Lelliottia_amnigena_S18_bc18__testmultiplegenomes.RAST.CDS.4354 or Lelliottia_amnigena_S18_bc18__testmultiplegenomes.RAST.CDS.4355) or Lelliottia_amnigena_S18_bc18__testmultiplegenomes.RAST.CDS.4352 or Lelliottia_amnigena_S18_bc18__testmultiplegenomes.RAST.CDS.4351

14. Y+Lat2 Utilized Transport
   L-arginine [extracellular space] + Ornithine [cytosol] <=> L-arginine [cytosol] + Ornithine [extracellular space]
   Genes: Lelliottia_amnigena_S18_bc18__testmultiplegenomes.RAST.CDS.3380 or Lelliottia_amnigena_S18_bc18__testmultiplegenomes.RAST.CDS.4984

15. ornithine transport via ABC system, EC 3.6.3.21
   ATP [cytosol] + H2O [cytosol] + Ornithine [extracellular space] => ADP [cytosol] + H+ [cytosol] + Ornithine [cytosol] + phosphate [cytosol]
   Genes: Lelliottia_amnigena_S18_bc18__testmultiplegenomes.RAST.CDS.1318 or Lelliottia_amnigena_S18_bc18__testmultiplegenomes.RAST.CDS.1317 or Lelliottia_amnigena_S18_bc18__testmultiplegenomes.RAST.CDS.1316 or Lelliottia_amnigena_S18_bc18__testmultiplegenomes.RAST.CDS.1313 or (Lelliottia_amnigena_S18_bc18__testmultiplegenomes.RAST.CDS.1315 or Lelliottia_amnigena_S18_bc18__testmultiplegenomes.RAST.CDS.1314)

16. putrescine/ornithine antiporter
   Ornithine [cytosol] + Putrescine [extracellular space] <=> Ornithine [extracellular space] + Putrescine [cytosol]
   Genes: Lelliottia_amnigena_S18_bc18__testmultiplegenomes.RAST.CDS.4169

17. L-asparagine reversible transport via proton symport
   L-asparagine [extracellular space] + H+ [extracellular space] <=> L-asparagine [cytosol] + H+ [cytosol]
   Genes: Lelliottia_amnigena_S18_bc18__testmultiplegenomes.RAST.CDS.166

18. L-aspartate transport via ABC system, EC 3.6.3.21
   L-aspartate [extracellular space] + ATP [cytosol] + H2O [cytosol] => ADP [cytosol] + L-aspartate [cytosol] + H+ [cytosol] + phosphate [cytosol]
   Genes: Lelliottia_amnigena_S18_bc18__testmultiplegenomes.RAST.CDS.4139 or Lelliottia_amnigena_S18_bc18__testmultiplegenomes.RAST.CDS.4141 or Lelliottia_amnigena_S18_bc18__testmultiplegenomes.RAST.CDS.4140 or Lelliottia_amnigena_S18_bc18__testmultiplegenomes.RAST.CDS.4142

19. L-asparate transport via proton symport (3 H)
   L-aspartate [extracellular space] + 3 H+ [extracellular space] => L-aspartate [cytosol] + 3 H+ [cytosol]
   Genes: Lelliottia_amnigena_S18_bc18__testmultiplegenomes.RAST.CDS.769 or Lelliottia_amnigena_S18_bc18__testmultiplegenomes.RAST.CDS.3240

20. Biotin Reversible Transport via Proton Symport
   Biotin [extracellular space] + H+ [extracellular space] <=> Biotin [cytosol] + H+ [cytosol]

21. butanesulfonate transport via ABC system
   ATP [cytosol] + butanesulfonate [extracellular space] + H2O [cytosol] => ADP [cytosol] + butanesulfonate [cytosol] + H+ [cytosol] + phosphate [cytosol]
   Genes: Lelliottia_amnigena_S18_bc18__testmultiplegenomes.RAST.CDS.4453 or Lelliottia_amnigena_S18_bc18__testmultiplegenomes.RAST.CDS.4451 or (Lelliottia_amnigena_S18_bc18__testmultiplegenomes.RAST.CDS.4450 or Lelliottia_amnigena_S18_bc18__testmultiplegenomes.RAST.CDS.4449)

22. Benzamide transport via proton symport
   Benzamide [extracellular space] + H+ [extracellular space] <=> Benzamide [cytosol] + H+ [cytosol]

23. beta-glucuronidase reaction product export Benzoate
   benzoate [cytosol] => benzoate [extracellular space]

24. Calcium transport via proton antiport, irreversible
   calcium(2+) [extracellular space] + H+ [cytosol] => calcium(2+) [cytosol] + H+ [extracellular space]
   Genes: Lelliottia_amnigena_S18_bc18__testmultiplegenomes.RAST.CDS.2226 or Lelliottia_amnigena_S18_bc18__testmultiplegenomes.RAST.CDS.533

25. Cob(1)alamin transport via ABC system, EC 3.6.3.33
   ATP [cytosol] + Cob(I)alamin [extracellular space] + H2O [cytosol] => ADP [cytosol] + Cob(I)alamin [cytosol] + H+ [cytosol] + phosphate [cytosol]
   Genes: Lelliottia_amnigena_S18_bc18__testmultiplegenomes.RAST.CDS.2680 or (Lelliottia_amnigena_S18_bc18__testmultiplegenomes.RAST.CDS.3676 or Lelliottia_amnigena_S18_bc18__testmultiplegenomes.RAST.CDS.3677) or Lelliottia_amnigena_S18_bc18__testmultiplegenomes.RAST.CDS.4787 or Lelliottia_amnigena_S18_bc18__testmultiplegenomes.RAST.CDS.4812

26. cadmium transport out via ABC system, EC 3.6.3.3, 3.6.3.46
   ATP [cytosol] + Cadmium [cytosol] + H2O [cytosol] => ADP [cytosol] + Cadmium [extracellular space] + H+ [cytosol] + phosphate [cytosol]
   Genes: Lelliottia_amnigena_S18_bc18__testmultiplegenomes.RAST.CDS.2502 or Lelliottia_amnigena_S18_bc18__testmultiplegenomes.RAST.CDS.3926 or Lelliottia_amnigena_S18_bc18__testmultiplegenomes.RAST.CDS.2503

27. cadmium transport out via antiport, reversible
   Cadmium [cytosol] + H+ [extracellular space] + potassium [extracellular space] <=> Cadmium [extracellular space] + H+ [cytosol] + potassium [cytosol]
   Genes: Lelliottia_amnigena_S18_bc18__testmultiplegenomes.RAST.CDS.4217 or Lelliottia_amnigena_S18_bc18__testmultiplegenomes.RAST.CDS.4218

28. potassium transport via uniport reversible (facilitated diffusion)
   potassium [extracellular space] <=> potassium [cytosol]

29. potassium proton antiporter irreversible
   H+ [extracellular space] + potassium [cytosol] => H+ [cytosol] + potassium [extracellular space]
   Genes: Lelliottia_amnigena_S18_bc18__testmultiplegenomes.RAST.CDS.2377 or Lelliottia_amnigena_S18_bc18__testmultiplegenomes.RAST.CDS.3561

30. Potassium ABC transporter, EC 3.6.3.10, 3.6.3.12
   ATP [cytosol] + H2O [cytosol] + potassium [extracellular space] => ADP [cytosol] + H+ [cytosol] + potassium [cytosol] + phosphate [cytosol]
   Genes: Lelliottia_amnigena_S18_bc18__testmultiplegenomes.RAST.CDS.4176 or Lelliottia_amnigena_S18_bc18__testmultiplegenomes.RAST.CDS.4175 or Lelliottia_amnigena_S18_bc18__testmultiplegenomes.RAST.CDS.4177

31. Zinc transport out via antiport
   H+ [extracellular space] + potassium [extracellular space] + Zinc [cytosol] <=> H+ [cytosol] + potassium [cytosol] + Zinc [extracellular space]
   Genes: Lelliottia_amnigena_S18_bc18__testmultiplegenomes.RAST.CDS.4218 or Lelliottia_amnigena_S18_bc18__testmultiplegenomes.RAST.CDS.4217

32. zinc transport via ABC system, EC 3.6.3.5
   ATP [cytosol] + H2O [cytosol] + Zinc [extracellular space] => ADP [cytosol] + H+ [cytosol] + phosphate [cytosol] + Zinc [cytosol]
   Genes: (Lelliottia_amnigena_S18_bc18__testmultiplegenomes.RAST.CDS.673 or Lelliottia_amnigena_S18_bc18__testmultiplegenomes.RAST.CDS.674) or (Lelliottia_amnigena_S18_bc18__testmultiplegenomes.RAST.CDS.677 or Lelliottia_amnigena_S18_bc18__testmultiplegenomes.RAST.CDS.1710) or (Lelliottia_amnigena_S18_bc18__testmultiplegenomes.RAST.CDS.676 or Lelliottia_amnigena_S18_bc18__testmultiplegenomes.RAST.CDS.675 or Lelliottia_amnigena_S18_bc18__testmultiplegenomes.RAST.CDS.1711)

33. potassium irreversible transport  via proton symport
   H+ [extracellular space] + potassium [extracellular space] => H+ [cytosol] + potassium [cytosol]
   Genes: Lelliottia_amnigena_S18_bc18__testmultiplegenomes.RAST.CDS.2330 or (Lelliottia_amnigena_S18_bc18__testmultiplegenomes.RAST.CDS.2803 or Lelliottia_amnigena_S18_bc18__testmultiplegenomes.RAST.CDS.2804) or (Lelliottia_amnigena_S18_bc18__testmultiplegenomes.RAST.CDS.2597 or Lelliottia_amnigena_S18_bc18__testmultiplegenomes.RAST.CDS.2598)

34. cellobiose transport via PEPPyr PTS
   cellobiose [extracellular space] + Phosphoenolpyruvate [cytosol] => 6-Phospho-beta-D-glucosyl-(1,4)-D-glucose [cytosol] + Pyruvate [cytosol]
   Genes: (Lelliottia_amnigena_S18_bc18__testmultiplegenomes.RAST.CDS.2890 or Lelliottia_amnigena_S18_bc18__testmultiplegenomes.RAST.CDS.363 or Lelliottia_amnigena_S18_bc18__testmultiplegenomes.RAST.CDS.3088) or Lelliottia_amnigena_S18_bc18__testmultiplegenomes.RAST.CDS.1722 or Lelliottia_amnigena_S18_bc18__testmultiplegenomes.RAST.CDS.1722 or (Lelliottia_amnigena_S18_bc18__testmultiplegenomes.RAST.CDS.1424 or Lelliottia_amnigena_S18_bc18__testmultiplegenomes.RAST.CDS.3480 or Lelliottia_amnigena_S18_bc18__testmultiplegenomes.RAST.CDS.4293 or Lelliottia_amnigena_S18_bc18__testmultiplegenomes.RAST.CDS.2889 or Lelliottia_amnigena_S18_bc18__testmultiplegenomes.RAST.CDS.1835 or Lelliottia_amnigena_S18_bc18__testmultiplegenomes.RAST.CDS.4292 or Lelliottia_amnigena_S18_bc18__testmultiplegenomes.RAST.CDS.3481) or Lelliottia_amnigena_S18_bc18__testmultiplegenomes.RAST.CDS.2887

35. L-cysteinylglycine transport via ABC system
   ATP [cytosol] + L-cysteinylglycine [extracellular space] + H2O [cytosol] => ADP [cytosol] + L-cysteinylglycine [cytosol] + H+ [cytosol] + phosphate [cytosol]
   Genes: Lelliottia_amnigena_S18_bc18__testmultiplegenomes.RAST.CDS.3071 or Lelliottia_amnigena_S18_bc18__testmultiplegenomes.RAST.CDS.3073 or Lelliottia_amnigena_S18_bc18__testmultiplegenomes.RAST.CDS.3069 or Lelliottia_amnigena_S18_bc18__testmultiplegenomes.RAST.CDS.3070 or Lelliottia_amnigena_S18_bc18__testmultiplegenomes.RAST.CDS.3072

36. Chloride/proton antiport
   2 Chloride [extracellular space] + H+ [cytosol] <=> 2 Chloride [cytosol] + H+ [extracellular space]
   Genes: Lelliottia_amnigena_S18_bc18__testmultiplegenomes.RAST.CDS.3672 or Lelliottia_amnigena_S18_bc18__testmultiplegenomes.RAST.CDS.3673

37. Chloride uptake extracellular irreversible
   Chloride [extracellular space] => Chloride [cytosol]
   Genes: (Lelliottia_amnigena_S18_bc18__testmultiplegenomes.RAST.CDS.3535 or Lelliottia_amnigena_S18_bc18__testmultiplegenomes.RAST.CDS.1361 or Lelliottia_amnigena_S18_bc18__testmultiplegenomes.RAST.CDS.2646 or Lelliottia_amnigena_S18_bc18__testmultiplegenomes.RAST.CDS.2647) or (Lelliottia_amnigena_S18_bc18__testmultiplegenomes.RAST.CDS.3535 or Lelliottia_amnigena_S18_bc18__testmultiplegenomes.RAST.CDS.2646 or Lelliottia_amnigena_S18_bc18__testmultiplegenomes.RAST.CDS.1361 or Lelliottia_amnigena_S18_bc18__testmultiplegenomes.RAST.CDS.2647)

38. CO2 Transporter via Diffusion
   CO2 [extracellular space] <=> CO2 [cytosol]

39. Cytidine Transport in via Proton Symport, Reversible
   Cytidine [extracellular space] + H+ [extracellular space] <=> Cytidine [cytosol] + H+ [cytosol]
   Genes: Lelliottia_amnigena_S18_bc18__testmultiplegenomes.RAST.CDS.1936 or Lelliottia_amnigena_S18_bc18__testmultiplegenomes.RAST.CDS.1937

40. deoxyadenosine transport in via proton symport reversible
   2-deoxyadenosine [extracellular space] + H+ [extracellular space] <=> 2-deoxyadenosine [cytosol] + H+ [cytosol]
   Genes: Lelliottia_amnigena_S18_bc18__testmultiplegenomes.RAST.CDS.1936 or Lelliottia_amnigena_S18_bc18__testmultiplegenomes.RAST.CDS.1937

41. D-Alanine Transport via Proton Symport
   D-alanine [extracellular space] + H+ [extracellular space] <=> D-alanine [cytosol] + H+ [cytosol]
   Genes: Lelliottia_amnigena_S18_bc18__testmultiplegenomes.RAST.CDS.3302 or Lelliottia_amnigena_S18_bc18__testmultiplegenomes.RAST.CDS.3302

42. deoxycytidine transport in via proton symport reversible
   Deoxycytidine [extracellular space] + H+ [extracellular space] <=> Deoxycytidine [cytosol] + H+ [cytosol]
   Genes: (Lelliottia_amnigena_S18_bc18__testmultiplegenomes.RAST.CDS.1937 or Lelliottia_amnigena_S18_bc18__testmultiplegenomes.RAST.CDS.1936) or (Lelliottia_amnigena_S18_bc18__testmultiplegenomes.RAST.CDS.1366 or Lelliottia_amnigena_S18_bc18__testmultiplegenomes.RAST.CDS.4548)

43. 2-dehydro-3-deoxy-D-gluconate transport via proton symport, reversible
   2-Dehydro-3-deoxy-D-gluconate [extracellular space] + H+ [extracellular space] <=> 2-Dehydro-3-deoxy-D-gluconate [cytosol] + H+ [cytosol]
   Genes: Lelliottia_amnigena_S18_bc18__testmultiplegenomes.RAST.CDS.3220

44. Deoxyguanosine transport via proton symport reversible
   Deoxyguanosine [extracellular space] + H+ [extracellular space] <=> Deoxyguanosine [cytosol] + H+ [cytosol]
   Genes: Lelliottia_amnigena_S18_bc18__testmultiplegenomes.RAST.CDS.1937 or Lelliottia_amnigena_S18_bc18__testmultiplegenomes.RAST.CDS.1936

45. deoxyinosine transport in via proton symport
   Deoxyinosine [extracellular space] + H+ [extracellular space] => Deoxyinosine [cytosol] + H+ [cytosol]
   Genes: Lelliottia_amnigena_S18_bc18__testmultiplegenomes.RAST.CDS.1937 or Lelliottia_amnigena_S18_bc18__testmultiplegenomes.RAST.CDS.1936

46. d_Serine transport via proton symport
   H+ [extracellular space] + D-serine [extracellular space] <=> H+ [cytosol] + D-serine [cytosol]
   Genes: Lelliottia_amnigena_S18_bc18__testmultiplegenomes.RAST.CDS.3302

47. deoxyuridine transport in via proton symport
   Deoxyuridine [extracellular space] + H+ [extracellular space] => Deoxyuridine [cytosol] + H+ [cytosol]
   Genes: Lelliottia_amnigena_S18_bc18__testmultiplegenomes.RAST.CDS.1936 or Lelliottia_amnigena_S18_bc18__testmultiplegenomes.RAST.CDS.1937

48. D-Lactate Transport via Proton Symport
   H+ [extracellular space] + D-lactate [extracellular space] <=> H+ [cytosol] + D-lactate [cytosol]

49. ethanesulfonate transport via ABC system
   ATP [cytosol] + ethanesulfonate [extracellular space] + H2O [cytosol] => ADP [cytosol] + ethanesulfonate [cytosol] + H+ [cytosol] + phosphate [cytosol]
   Genes: Lelliottia_amnigena_S18_bc18__testmultiplegenomes.RAST.CDS.4453 or Lelliottia_amnigena_S18_bc18__testmultiplegenomes.RAST.CDS.4451 or (Lelliottia_amnigena_S18_bc18__testmultiplegenomes.RAST.CDS.4449 or Lelliottia_amnigena_S18_bc18__testmultiplegenomes.RAST.CDS.4450)

50. ethanol reversible transport via proton symport
   Ethanol [extracellular space] + H+ [extracellular space] <=> Ethanol [cytosol] + H+ [cytosol]

51. Fucose 1-phosphate transport via phosphate antiport
   L-Fucose 1-phosphate [extracellular space] + 2 phosphate [cytosol] <=> L-Fucose 1-phosphate [cytosol] + 2 phosphate [extracellular space]
   Genes: Lelliottia_amnigena_S18_bc18__testmultiplegenomes.RAST.CDS.2880

52. Transport of Iron (Fe2+)
   Fe2+ [extracellular space] => Fe2+ [cytosol]
   Genes: (Lelliottia_amnigena_S18_bc18__testmultiplegenomes.RAST.CDS.4550 or Lelliottia_amnigena_S18_bc18__testmultiplegenomes.RAST.CDS.4549) or (Lelliottia_amnigena_S18_bc18__testmultiplegenomes.RAST.CDS.2439 or Lelliottia_amnigena_S18_bc18__testmultiplegenomes.RAST.CDS.2440)

53. Ferrichrome transport via ABC module
   ATP [cytosol] + Ferrichrome [extracellular space] + H2O [cytosol] => ADP [cytosol] + Ferrichrome [cytosol] + H+ [cytosol] + phosphate [cytosol]
   Genes: Lelliottia_amnigena_S18_bc18__testmultiplegenomes.RAST.CDS.3670 and Lelliottia_amnigena_S18_bc18__testmultiplegenomes.RAST.CDS.3669 and Lelliottia_amnigena_S18_bc18__testmultiplegenomes.RAST.CDS.3668

54. formate transport in via proton symport
   Formate [extracellular space] + H+ [extracellular space] <=> Formate [cytosol] + H+ [cytosol]
   Genes: Lelliottia_amnigena_S18_bc18__testmultiplegenomes.RAST.CDS.4406

55. D-fructose transport via PEP:Pyr PTS
   D-Fructose [extracellular space] + Phosphoenolpyruvate [cytosol] => D-Fructose 1-phosphate [cytosol] + Pyruvate [cytosol]
   Genes: Lelliottia_amnigena_S18_bc18__testmultiplegenomes.RAST.CDS.1182 or (Lelliottia_amnigena_S18_bc18__testmultiplegenomes.RAST.CDS.1382 or Lelliottia_amnigena_S18_bc18__testmultiplegenomes.RAST.CDS.1381) or Lelliottia_amnigena_S18_bc18__testmultiplegenomes.RAST.CDS.1182 or Lelliottia_amnigena_S18_bc18__testmultiplegenomes.RAST.CDS.1179 or Lelliottia_amnigena_S18_bc18__testmultiplegenomes.RAST.CDS.1179

56. fumarate reversible transport via symport
   Fumarate [extracellular space] + H+ [extracellular space] <=> Fumarate [cytosol] + H+ [cytosol]
   Genes: Lelliottia_amnigena_S18_bc18__testmultiplegenomes.RAST.CDS.2571 or (Lelliottia_amnigena_S18_bc18__testmultiplegenomes.RAST.CDS.4104 or Lelliottia_amnigena_S18_bc18__testmultiplegenomes.RAST.CDS.4103) or Lelliottia_amnigena_S18_bc18__testmultiplegenomes.RAST.CDS.769 or Lelliottia_amnigena_S18_bc18__testmultiplegenomes.RAST.CDS.2506 or Lelliottia_amnigena_S18_bc18__testmultiplegenomes.RAST.CDS.3240

57. Glucose-6-phosphate transport via phosphate antiport
   D-Glucose 6-phosphate [extracellular space] + 2 phosphate [cytosol] => D-Glucose 6-phosphate [cytosol] + 2 phosphate [extracellular space]
   Genes: Lelliottia_amnigena_S18_bc18__testmultiplegenomes.RAST.CDS.2880

58. D-galactonate transport via proton symport, reversible
   D-Galactonate [extracellular space] + H+ [extracellular space] <=> D-Galactonate [cytosol] + H+ [cytosol]
   Genes: Lelliottia_amnigena_S18_bc18__testmultiplegenomes.RAST.CDS.2854

59. Galactitol transport via PEP:Pyr PTS
   galactitol [extracellular space] + Phosphoenolpyruvate [cytosol] => Galactitol 1-phosphate [cytosol] + Pyruvate [cytosol]
   Genes: Lelliottia_amnigena_S18_bc18__testmultiplegenomes.RAST.CDS.1382 or Lelliottia_amnigena_S18_bc18__testmultiplegenomes.RAST.CDS.1381

60. galacturonate transport in via proton symport
   D-Galacturonate [cytosol] + H+ [cytosol] <=> D-Galacturonate [extracellular space] + H+ [extracellular space]
   Genes: Lelliottia_amnigena_S18_bc18__testmultiplegenomes.RAST.CDS.4299 or Lelliottia_amnigena_S18_bc18__testmultiplegenomes.RAST.CDS.2130

61. D-galactose transport via ABC system, EC 3.6.3.17
   ATP [cytosol] + D-Galactose [extracellular space] + H2O [cytosol] => ADP [cytosol] + D-Galactose [cytosol] + H+ [cytosol] + phosphate [cytosol]
   Genes: Lelliottia_amnigena_S18_bc18__testmultiplegenomes.RAST.CDS.1166 or (Lelliottia_amnigena_S18_bc18__testmultiplegenomes.RAST.CDS.1164 or Lelliottia_amnigena_S18_bc18__testmultiplegenomes.RAST.CDS.1165) or Lelliottia_amnigena_S18_bc18__testmultiplegenomes.RAST.CDS.1163

62. D-Galactose Transport via Proton Symport
   D-Galactose [extracellular space] + 2 H+ [extracellular space] <=> D-Galactose [cytosol] + 2 H+ [cytosol]
   Genes: Lelliottia_amnigena_S18_bc18__testmultiplegenomes.RAST.CDS.1912

63. D-glucosamine transport via PEP:Pyr PTS
   D-Glucosamine [extracellular space] + Phosphoenolpyruvate [cytosol] => D-Glucosamine 6-phosphate [cytosol] + Pyruvate [cytosol]
   Genes: Lelliottia_amnigena_S18_bc18__testmultiplegenomes.RAST.CDS.1381 or Lelliottia_amnigena_S18_bc18__testmultiplegenomes.RAST.CDS.1382

64. Glycoaldehydye reversible transport
   glycolaldehyde [extracellular space] <=> glycolaldehyde [cytosol]

65. D-gluconate transport via proton symport, reversible
   D-gluconate [extracellular space] + H+ [extracellular space] <=> D-gluconate [cytosol] + H+ [cytosol]
   Genes: Lelliottia_amnigena_S18_bc18__testmultiplegenomes.RAST.CDS.2447 or Lelliottia_amnigena_S18_bc18__testmultiplegenomes.RAST.CDS.2448

66. glucarate transport in via proton symport
   D-glucarate(2-) [extracellular space] + H+ [extracellular space] <=> D-glucarate(2-) [cytosol] + H+ [cytosol]
   Genes: Lelliottia_amnigena_S18_bc18__testmultiplegenomes.RAST.CDS.2156 or Lelliottia_amnigena_S18_bc18__testmultiplegenomes.RAST.CDS.1789

67. glucuronate transport in via proton symport
   D-glucuronate [extracellular space] + H+ [extracellular space] <=> D-glucuronate [cytosol] + H+ [cytosol]
   Genes: Lelliottia_amnigena_S18_bc18__testmultiplegenomes.RAST.CDS.2130 or Lelliottia_amnigena_S18_bc18__testmultiplegenomes.RAST.CDS.4299

68. D-glucose transport via ABC system, EC 3.6.3.17
   ATP [cytosol] + D-glucose [extracellular space] + H2O [cytosol] => ADP [cytosol] + D-glucose [cytosol] + H+ [cytosol] + phosphate [cytosol]
   Genes: Lelliottia_amnigena_S18_bc18__testmultiplegenomes.RAST.CDS.275

69. D-glucose transport via PEP:Pyr PTS
   D-glucose [extracellular space] + Phosphoenolpyruvate [cytosol] => D-Glucose 6-phosphate [cytosol] + Pyruvate [cytosol]
   Genes: (Lelliottia_amnigena_S18_bc18__testmultiplegenomes.RAST.CDS.1382 or Lelliottia_amnigena_S18_bc18__testmultiplegenomes.RAST.CDS.1381) or (Lelliottia_amnigena_S18_bc18__testmultiplegenomes.RAST.CDS.4939 or Lelliottia_amnigena_S18_bc18__testmultiplegenomes.RAST.CDS.4940 or Lelliottia_amnigena_S18_bc18__testmultiplegenomes.RAST.CDS.1463 or Lelliottia_amnigena_S18_bc18__testmultiplegenomes.RAST.CDS.1464) or Lelliottia_amnigena_S18_bc18__testmultiplegenomes.RAST.CDS.1383 or (Lelliottia_amnigena_S18_bc18__testmultiplegenomes.RAST.CDS.3954 or Lelliottia_amnigena_S18_bc18__testmultiplegenomes.RAST.CDS.4633 or Lelliottia_amnigena_S18_bc18__testmultiplegenomes.RAST.CDS.4632) or (Lelliottia_amnigena_S18_bc18__testmultiplegenomes.RAST.CDS.1300 or Lelliottia_amnigena_S18_bc18__testmultiplegenomes.RAST.CDS.3087 or Lelliottia_amnigena_S18_bc18__testmultiplegenomes.RAST.CDS.1299) or Lelliottia_amnigena_S18_bc18__testmultiplegenomes.RAST.CDS.1380 or (Lelliottia_amnigena_S18_bc18__testmultiplegenomes.RAST.CDS.4633 or Lelliottia_amnigena_S18_bc18__testmultiplegenomes.RAST.CDS.3954 or Lelliottia_amnigena_S18_bc18__testmultiplegenomes.RAST.CDS.4632) or (Lelliottia_amnigena_S18_bc18__testmultiplegenomes.RAST.CDS.1464 or Lelliottia_amnigena_S18_bc18__testmultiplegenomes.RAST.CDS.1463 or Lelliottia_amnigena_S18_bc18__testmultiplegenomes.RAST.CDS.4939 or Lelliottia_amnigena_S18_bc18__testmultiplegenomes.RAST.CDS.4940)

70. L-glutamine transport via ABC system, EC 3.6.3.21
   ATP [cytosol] + L-glutamine [extracellular space] + H2O [cytosol] => ADP [cytosol] + L-glutamine [cytosol] + H+ [cytosol] + phosphate [cytosol]
   Genes: Lelliottia_amnigena_S18_bc18__testmultiplegenomes.RAST.CDS.4277 or Lelliottia_amnigena_S18_bc18__testmultiplegenomes.RAST.CDS.4279 or Lelliottia_amnigena_S18_bc18__testmultiplegenomes.RAST.CDS.4278

71. L-glutamate transport via ABC system, EC 3.6.3.21
   ATP [cytosol] + L-glutamate [extracellular space] + H2O [cytosol] => ADP [cytosol] + L-glutamate [cytosol] + H+ [cytosol] + phosphate [cytosol]
   Genes: Lelliottia_amnigena_S18_bc18__testmultiplegenomes.RAST.CDS.4139 or Lelliottia_amnigena_S18_bc18__testmultiplegenomes.RAST.CDS.4141 or Lelliottia_amnigena_S18_bc18__testmultiplegenomes.RAST.CDS.4140 or Lelliottia_amnigena_S18_bc18__testmultiplegenomes.RAST.CDS.4142

72. L-glutamate transport via proton symport, reversible
   L-glutamate [extracellular space] + H+ [extracellular space] <=> L-glutamate [cytosol] + H+ [cytosol]
   Genes: Lelliottia_amnigena_S18_bc18__testmultiplegenomes.RAST.CDS.3174 or Lelliottia_amnigena_S18_bc18__testmultiplegenomes.RAST.CDS.3174

73. Glycine betaine transport via ABC system
   ATP [cytosol] + glycine betaine [extracellular space] + H2O [cytosol] => ADP [cytosol] + glycine betaine [cytosol] + H+ [cytosol] + phosphate [cytosol]
   Genes: Lelliottia_amnigena_S18_bc18__testmultiplegenomes.RAST.CDS.1134 or Lelliottia_amnigena_S18_bc18__testmultiplegenomes.RAST.CDS.1135 or (Lelliottia_amnigena_S18_bc18__testmultiplegenomes.RAST.CDS.1136 or Lelliottia_amnigena_S18_bc18__testmultiplegenomes.RAST.CDS.1137) or Lelliottia_amnigena_S18_bc18__testmultiplegenomes.RAST.CDS.1692 or Lelliottia_amnigena_S18_bc18__testmultiplegenomes.RAST.CDS.1690 or Lelliottia_amnigena_S18_bc18__testmultiplegenomes.RAST.CDS.1691 or Lelliottia_amnigena_S18_bc18__testmultiplegenomes.RAST.CDS.1133

74. Glycine betaine transport via proton symport, reversible
   glycine betaine [extracellular space] + H+ [extracellular space] <=> glycine betaine [cytosol] + H+ [cytosol]
   Genes: Lelliottia_amnigena_S18_bc18__testmultiplegenomes.RAST.CDS.3222 or Lelliottia_amnigena_S18_bc18__testmultiplegenomes.RAST.CDS.3531 or Lelliottia_amnigena_S18_bc18__testmultiplegenomes.RAST.CDS.3223

75. sn-Glycerol 3-phosphate transport via ABC system, EC 3.6.3.20
   ATP [cytosol] + Glycerol 3-phosphate [extracellular space] + H2O [cytosol] => ADP [cytosol] + Glycerol 3-phosphate [cytosol] + H+ [cytosol] + phosphate [cytosol]
   Genes: Lelliottia_amnigena_S18_bc18__testmultiplegenomes.RAST.CDS.2479 or Lelliottia_amnigena_S18_bc18__testmultiplegenomes.RAST.CDS.2482 or Lelliottia_amnigena_S18_bc18__testmultiplegenomes.RAST.CDS.2480 or Lelliottia_amnigena_S18_bc18__testmultiplegenomes.RAST.CDS.2481

76. glycerol-3-phosphate transport in via proton symport irreversible
   Glycerol 3-phosphate [extracellular space] + H+ [extracellular space] => Glycerol 3-phosphate [cytosol] + H+ [cytosol]
   Genes: Lelliottia_amnigena_S18_bc18__testmultiplegenomes.RAST.CDS.1236 or Lelliottia_amnigena_S18_bc18__testmultiplegenomes.RAST.CDS.1237

77. Gly-Cys ABC transporter
   ATP [cytosol] + Gly-Cys [extracellular space] + H2O [cytosol] => ADP [cytosol] + Gly-Cys [cytosol] + H+ [cytosol] + phosphate [cytosol]
   Genes: Lelliottia_amnigena_S18_bc18__testmultiplegenomes.RAST.CDS.468 or Lelliottia_amnigena_S18_bc18__testmultiplegenomes.RAST.CDS.467

78. Glycerol Transport via Channel
   Glycerol [cytosol] <=> Glycerol [extracellular space]
   Genes: Lelliottia_amnigena_S18_bc18__testmultiplegenomes.RAST.CDS.2709

79. Glycine Reversible Transport via Proton Symport
   Glycine [extracellular space] + H+ [extracellular space] <=> Glycine [cytosol] + H+ [cytosol]
   Genes: Lelliottia_amnigena_S18_bc18__testmultiplegenomes.RAST.CDS.3528 or Lelliottia_amnigena_S18_bc18__testmultiplegenomes.RAST.CDS.3302

80. Guanosine Transport in via Proton Symport Reversible
   Guanosine [extracellular space] + H+ [extracellular space] <=> Guanosine [cytosol] + H+ [cytosol]
   Genes: Lelliottia_amnigena_S18_bc18__testmultiplegenomes.RAST.CDS.1936 or Lelliottia_amnigena_S18_bc18__testmultiplegenomes.RAST.CDS.1937

81. Reduced glutathione import via ABC system
   ATP [cytosol] + Reduced glutathione [extracellular space] + H2O [cytosol] => ADP [cytosol] + Reduced glutathione [cytosol] + H+ [cytosol] + phosphate [cytosol]
   Genes: Lelliottia_amnigena_S18_bc18__testmultiplegenomes.RAST.CDS.4317 or Lelliottia_amnigena_S18_bc18__testmultiplegenomes.RAST.CDS.4318 or Lelliottia_amnigena_S18_bc18__testmultiplegenomes.RAST.CDS.4314 or (Lelliottia_amnigena_S18_bc18__testmultiplegenomes.RAST.CDS.4315 or Lelliottia_amnigena_S18_bc18__testmultiplegenomes.RAST.CDS.4316)

82. H2O Transport via Diffusion
   H2O [extracellular space] <=> H2O [cytosol]
   Genes: Lelliottia_amnigena_S18_bc18__testmultiplegenomes.RAST.CDS.4367 or Lelliottia_amnigena_S18_bc18__testmultiplegenomes.RAST.CDS.4368

83. Hexadecanoate transport via proton symport
   H+ [extracellular space] + Hexadecanoate (n-C16:0) [extracellular space] => H+ [cytosol] + Hexadecanoate (n-C16:0) [cytosol]
   Genes: Lelliottia_amnigena_S18_bc18__testmultiplegenomes.RAST.CDS.5358 or Lelliottia_amnigena_S18_bc18__testmultiplegenomes.RAST.CDS.5401 or Lelliottia_amnigena_S18_bc18__testmultiplegenomes.RAST.CDS.5359 or Lelliottia_amnigena_S18_bc18__testmultiplegenomes.RAST.CDS.5403 or Lelliottia_amnigena_S18_bc18__testmultiplegenomes.RAST.CDS.5402 or Lelliottia_amnigena_S18_bc18__testmultiplegenomes.RAST.CDS.5356 or Lelliottia_amnigena_S18_bc18__testmultiplegenomes.RAST.CDS.1347

84. Heme transport via ABC system, EC 3.6.3.41
   ATP [cytosol] + H2O [cytosol] + Protoheme [extracellular space] => ADP [cytosol] + H+ [cytosol] + Protoheme [cytosol] + phosphate [cytosol]

85. hexanesulfonate transport via ABC system
   ATP [cytosol] + H2O [cytosol] + hexanesulfonate [extracellular space] => ADP [cytosol] + H+ [cytosol] + hexanesulfonate [cytosol] + phosphate [cytosol]
   Genes: Lelliottia_amnigena_S18_bc18__testmultiplegenomes.RAST.CDS.4453 or Lelliottia_amnigena_S18_bc18__testmultiplegenomes.RAST.CDS.4451 or (Lelliottia_amnigena_S18_bc18__testmultiplegenomes.RAST.CDS.4449 or Lelliottia_amnigena_S18_bc18__testmultiplegenomes.RAST.CDS.4450)

86. Mercury (Hg+2) ABC transporter
   ATP [cytosol] + H2O [cytosol] + Hg2+ [cytosol] => ADP [cytosol] + H+ [cytosol] + Hg2+ [extracellular space] + phosphate [cytosol]
   Genes: Lelliottia_amnigena_S18_bc18__testmultiplegenomes.RAST.CDS.2503 or Lelliottia_amnigena_S18_bc18__testmultiplegenomes.RAST.CDS.2502 or Lelliottia_amnigena_S18_bc18__testmultiplegenomes.RAST.CDS.3926

87. L-histidine transport via ABC system, EC 3.6.3.21
   ATP [cytosol] + H2O [cytosol] + L-histidine [extracellular space] => ADP [cytosol] + H+ [cytosol] + L-histidine [cytosol] + phosphate [cytosol]
   Genes: Lelliottia_amnigena_S18_bc18__testmultiplegenomes.RAST.CDS.1318 or (Lelliottia_amnigena_S18_bc18__testmultiplegenomes.RAST.CDS.1314 or Lelliottia_amnigena_S18_bc18__testmultiplegenomes.RAST.CDS.1315) or Lelliottia_amnigena_S18_bc18__testmultiplegenomes.RAST.CDS.1316 or Lelliottia_amnigena_S18_bc18__testmultiplegenomes.RAST.CDS.1317 or Lelliottia_amnigena_S18_bc18__testmultiplegenomes.RAST.CDS.1313

88. Hypoxanthine transport irreversible
   Hypoxanthine [extracellular space] => Hypoxanthine [cytosol]
   Genes: Lelliottia_amnigena_S18_bc18__testmultiplegenomes.RAST.CDS.3166

89. Inosine Transport in via Proton Symport, Reversible
   H+ [extracellular space] + Inosine [extracellular space] <=> H+ [cytosol] + Inosine [cytosol]
   Genes: Lelliottia_amnigena_S18_bc18__testmultiplegenomes.RAST.CDS.1936 or Lelliottia_amnigena_S18_bc18__testmultiplegenomes.RAST.CDS.1937

90. isethionate transport via ABC system
   ATP [cytosol] + H2O [cytosol] + Isethionic acid [extracellular space] => ADP [cytosol] + H+ [cytosol] + Isethionic acid [cytosol] + phosphate [cytosol]
   Genes: Lelliottia_amnigena_S18_bc18__testmultiplegenomes.RAST.CDS.4453 or Lelliottia_amnigena_S18_bc18__testmultiplegenomes.RAST.CDS.4451 or (Lelliottia_amnigena_S18_bc18__testmultiplegenomes.RAST.CDS.4450 or Lelliottia_amnigena_S18_bc18__testmultiplegenomes.RAST.CDS.4449)

91. Lactose transport via proton symport
   H+ [extracellular space] + Lactose [extracellular space] <=> H+ [cytosol] + Lactose [cytosol]
   Genes: Lelliottia_amnigena_S18_bc18__testmultiplegenomes.RAST.CDS.2747

92. L-leucine transport via ABC system
   ATP [cytosol] + H2O [cytosol] + L-leucine [extracellular space] => ADP [cytosol] + H+ [cytosol] + L-leucine [cytosol] + phosphate [cytosol]
   Genes: Lelliottia_amnigena_S18_bc18__testmultiplegenomes.RAST.CDS.2485 or Lelliottia_amnigena_S18_bc18__testmultiplegenomes.RAST.CDS.2484 or Lelliottia_amnigena_S18_bc18__testmultiplegenomes.RAST.CDS.2491 or (Lelliottia_amnigena_S18_bc18__testmultiplegenomes.RAST.CDS.18 or Lelliottia_amnigena_S18_bc18__testmultiplegenomes.RAST.CDS.17 or Lelliottia_amnigena_S18_bc18__testmultiplegenomes.RAST.CDS.3) or Lelliottia_amnigena_S18_bc18__testmultiplegenomes.RAST.CDS.2487 or Lelliottia_amnigena_S18_bc18__testmultiplegenomes.RAST.CDS.2486 or Lelliottia_amnigena_S18_bc18__testmultiplegenomes.RAST.CDS.2483

93. L-Lactate Reversible Transport via Proton Symport
   H+ [extracellular space] + L-lactate [extracellular space] <=> H+ [cytosol] + L-lactate [cytosol]
   Genes: Lelliottia_amnigena_S18_bc18__testmultiplegenomes.RAST.CDS.3003 or Lelliottia_amnigena_S18_bc18__testmultiplegenomes.RAST.CDS.3002

94. maltohexaose transport via ABC system
   ATP [cytosol] + H2O [cytosol] + Maltohexaose [extracellular space] => ADP [cytosol] + H+ [cytosol] + Maltohexaose [cytosol] + phosphate [cytosol]
   Genes: Lelliottia_amnigena_S18_bc18__testmultiplegenomes.RAST.CDS.3134 or Lelliottia_amnigena_S18_bc18__testmultiplegenomes.RAST.CDS.3133

95. Maltotriose transport via ABC system, EC 3.6.3
   ATP [cytosol] + H2O [cytosol] + maltotriose [extracellular space] => ADP [cytosol] + H+ [cytosol] + maltotriose [cytosol] + phosphate [cytosol]
   Genes: Lelliottia_amnigena_S18_bc18__testmultiplegenomes.RAST.CDS.3134 or Lelliottia_amnigena_S18_bc18__testmultiplegenomes.RAST.CDS.3133

96. maltose transport via ABC system, EC 3.6.3.19
   ATP [cytosol] + H2O [cytosol] + Maltose [extracellular space] => ADP [cytosol] + H+ [cytosol] + Maltose [cytosol] + phosphate [cytosol]
   Genes: Lelliottia_amnigena_S18_bc18__testmultiplegenomes.RAST.CDS.3132 or (Lelliottia_amnigena_S18_bc18__testmultiplegenomes.RAST.CDS.3774 or Lelliottia_amnigena_S18_bc18__testmultiplegenomes.RAST.CDS.1843) or Lelliottia_amnigena_S18_bc18__testmultiplegenomes.RAST.CDS.3134 or Lelliottia_amnigena_S18_bc18__testmultiplegenomes.RAST.CDS.275 or Lelliottia_amnigena_S18_bc18__testmultiplegenomes.RAST.CDS.3131 or (Lelliottia_amnigena_S18_bc18__testmultiplegenomes.RAST.CDS.1842 or Lelliottia_amnigena_S18_bc18__testmultiplegenomes.RAST.CDS.3774) or Lelliottia_amnigena_S18_bc18__testmultiplegenomes.RAST.CDS.3133 or (Lelliottia_amnigena_S18_bc18__testmultiplegenomes.RAST.CDS.3130 or Lelliottia_amnigena_S18_bc18__testmultiplegenomes.RAST.CDS.3129)

Subsystem: Transport, extracellular